Polypeptide chain elongation in Xenorhabdus ishibashii

Class: Protein biosynthesis. Proteins placed by automatic annotation (unreviewed entries).

Other members. Genes: efp (Xish_02209, A0A2D0KHS4)
